Valine, leucine and isoleucine biosynthesis - Pseudothermotoga lettingae
KEGG pathway tle00290
Organism: Pseudothermotoga lettingae (Prokaryotes > Bacteria > Thermotogota > Pseudothermotoga)
The steps and any description are KEGG's general ones. This genome's genes are matched to them by orthology.
Class: Metabolism > Amino acid metabolism

Reactions:
* 3-Methyl-2-oxobutanoic acid => L-Valine. L-Valine + 2-Oxoglutarate <=> 3-Methyl-2-oxobutanoic acid + L-Glutamate (R01214, EC 2.6.1.42). Catalysed by branched-chain amino acid aminotransferase: Tlet_1058.
* (S)-3-Methyl-2-oxopentanoic acid => L-Isoleucine. L-Isoleucine + 2-Oxoglutarate <=> (S)-3-Methyl-2-oxopentanoic acid + L-Glutamate (R02199, EC 2.6.1.42). Catalysed by branched-chain amino acid aminotransferase: Tlet_1058.
* L-Threonine => 2-Oxobutanoate. L-Threonine <=> 2-Oxobutanoate + Ammonia (R00996, EC 4.3.1.19). Catalysed by threonine dehydratase: Tlet_1811.
* L-Leucine <=> 4-Methyl-2-oxopentanoate. L-Leucine + 2-Oxoglutarate <=> 4-Methyl-2-oxopentanoate + L-Glutamate (R01090, EC 2.6.1.42). Catalysed by branched-chain amino acid aminotransferase: Tlet_1058.
